A KEGG organism pathway
Organism: Shewanella chilikensis (Prokaryotes > Bacteria > other Gammaproteobacteria > Shewanella)
The steps and any description are KEGG's general ones. This genome's genes are matched to them by orthology.

[Reactions]
- L-Aspartate => 4-Phospho-L-aspartate. ATP + L-Aspartate <=> ADP + 4-Phospho-L-aspartate (R00480, EC 2.7.2.4). Catalysed by aspartate kinase: GII14_07175, lysC (GII14_18220); bifunctional aspartokinase / homoserine dehydrogenase 1: thrA (GII14_06815); bifunctional aspartokinase / homoserine dehydrogenase 2: GII14_02305.
- Sulfate => Adenylyl sulfate. ATP + Sulfate <=> Diphosphate + Adenylyl sulfate (R00529, EC 2.7.7.4). Catalysed by sulfate adenylyltransferase subunit 1: cysN (GII14_17220); sulfate adenylyltransferase subunit 2: cysD (GII14_17225).
- Pyruvate + L-Aspartate 4-semialdehyde => (2S,4S)-4-Hydroxy-2,3,4,5-tetrahydrodipicolinate. L-Aspartate 4-semialdehyde + Pyruvate <=> (2S,4S)-4-Hydroxy-2,3,4,5-tetrahydrodipicolinate + H2O (R10147, EC 4.3.3.7). Catalysed by 4-hydroxy-tetrahydrodipicolinate synthase: GII14_11185.
- (2S,4S)-4-Hydroxy-2,3,4,5-tetrahydrodipicolinate => 2,3,4,5-Tetrahydrodipicolinate. 2,3,4,5-Tetrahydrodipicolinate + NAD+ + H2O <=> (2S,4S)-4-Hydroxy-2,3,4,5-tetrahydrodipicolinate + NADH + H+ (R04198, EC 1.17.1.8). Catalysed by 4-hydroxy-tetrahydrodipicolinate reductase: dapB (GII14_05195).
- (2S,4S)-4-Hydroxy-2,3,4,5-tetrahydrodipicolinate => 2,3,4,5-Tetrahydrodipicolinate. 2,3,4,5-Tetrahydrodipicolinate + NADP+ + H2O <=> (2S,4S)-4-Hydroxy-2,3,4,5-tetrahydrodipicolinate + NADPH + H+ (R04199, EC 1.17.1.8). Catalysed by 4-hydroxy-tetrahydrodipicolinate reductase: dapB.

[Other genes on the map]
- GII14_09410: aspartate-semialdehyde dehydrogenase [K00133; EC 1.2.1.11]

Name of this pathway: Monobactam biosynthesis - Shewanella chilikensis
KEGG pathway schk00261
Class: Metabolism > Biosynthesis of other secondary metabolites
